Organism: Massilia polaris. Proteins placed by automatic annotation (unreviewed entries).

Sub-pathway: L-alanine and anthranilate from L-kynurenine
Step 1 of 1: kynureninase (EC 3.7.1.3). Genes: kynU (HHL21_01100, A0A848HI39)
  L-kynurenine + H2O = anthranilate + L-alanine + H(+) [RHEA:16813]
  3-hydroxy-L-kynurenine + H2O = 3-hydroxyanthranilate + L-alanine + H(+) [RHEA:25143]

Pathway: L-kynurenine degradation (amino-acid degradation) in Massilia polaris.
